L-isoleucine biosynthesis in Roseateles oligotrophus

Class: Amino-acid biosynthesis. Proteins placed by automatic annotation (unreviewed entries).

Sub-pathway: 2-oxobutanoate from L-threonine
Step 1 of 1: threonine ammonia-lyase (EC 4.3.1.19). Genes: ilvA (HNP55_003292, A0A840LEX8)
  L-threonine = 2-oxobutanoate + NH4(+) [RHEA:22108]

Sub-pathway: L-isoleucine from 2-oxobutanoate
Step 1 of 4: acetolactate synthase (EC 2.2.1.6). Genes: HNP55_000116 (A0A840L1B2), HNP55_002044 (A0A840L6V3), HNP55_002045 (A0A840LA23)
  2 pyruvate + H(+) = (2S)-2-acetolactate + CO2 [RHEA:25249]
Step 2 of 4: ketol-acid reductoisomerase (NADP(+)) (EC 1.1.1.86); ketol-acid reductoisomerase [NAD(P)(+)] (EC 1.1.1.383). Genes: ilvC (HNP55_002046, A0A840L9V5)
  (2R)-2,3-dihydroxy-3-methylbutanoate + NADP(+) = (2S)-2-acetolactate + NADPH + H(+) [RHEA:22068]
  (2R,3R)-2,3-dihydroxy-3-methylpentanoate + NADP(+) = (S)-2-ethyl-2-hydroxy-3-oxobutanoate + NADPH + H(+) [RHEA:13493]
Step 3 of 4: dihydroxy-acid dehydratase (EC 4.2.1.9). Genes: ilvD (HNP55_000161, A0A840L178)
  (2R)-2,3-dihydroxy-3-methylbutanoate = 3-methyl-2-oxobutanoate + H2O [RHEA:24809]
  (2R,3R)-2,3-dihydroxy-3-methylpentanoate = (S)-3-methyl-2-oxopentanoate + H2O [RHEA:27694]
